L-methionine biosynthesis via de novo pathway in Haloferax litoreum

Class: Amino-acid biosynthesis. Proteins placed by automatic annotation (unreviewed entries).

Sub-pathway: L-homoserine from L-aspartate
Step 1 of 3: aspartate kinase (EC 2.7.2.4). Genes: GJR96_05265 (A0A6A8GI30)
  L-aspartate + ATP = 4-phospho-L-aspartate + ADP [RHEA:23776]

Sub-pathway: O-acetyl-L-homoserine from L-homoserine
Step 1 of 1: homoserine O-acetyltransferase (EC 2.3.1.31). Genes: metX (GJR96_05375, A0A6A8GEW7)
  L-homoserine + acetyl-CoA = O-acetyl-L-homoserine + CoA [RHEA:13701]

Not placed at a step:
Other members. Genes: GJR96_03550 (A0A6A8GCY9), metE (GJR96_10685, A0A6A8GIY1)
